Propanoate degradation in Pseudonocardia endophytica

Class: Organic acid metabolism. Proteins placed by automatic annotation (unreviewed entries).

Member: aconitate hydratase (EC 4.2.1.3). Genes: EV378_0108 (A0A4V2PIE9)
  citrate = D-threo-isocitrate [RHEA:10336]
Member: methylisocitrate lyase (EC 4.1.3.30). Genes: EV378_1474 (A0A4R1HSN4)
  (2S,3R)-3-hydroxybutane-1,2,3-tricarboxylate = pyruvate + succinate [RHEA:16809]
Member: 3-isopropylmalate dehydratase (EC 4.2.1.33). Genes: leuC (EV378_4833, A0A4R1HFF2)
  (2R,3S)-3-isopropylmalate = (2S)-2-isopropylmalate [RHEA:32287]
